L-threonine biosynthesis in Sphingomonas changnyeongensis

Class: Amino-acid biosynthesis. Proteins placed by automatic annotation (unreviewed entries).

Sub-pathway: L-threonine from L-aspartate
Step 1 of 5: aspartate kinase (EC 2.7.2.4). Genes: GVO57_13865 (A0A7Z2NXK7)
  L-aspartate + ATP = 4-phospho-L-aspartate + ADP [RHEA:23776]
Step 2 of 5: aspartate-semialdehyde dehydrogenase (EC 1.2.1.11). Genes: asd (GVO57_08345, A0A7Z2NX41)
  L-aspartate 4-semialdehyde + phosphate + NADP(+) = 4-phospho-L-aspartate + NADPH + H(+) [RHEA:24284]
Step 5 of 5: threonine synthase (EC 4.2.3.1). Genes: GVO57_02640 (A0A7Z2S528)
  O-phospho-L-homoserine + H2O = L-threonine + phosphate [RHEA:10840]

Not placed at a step:
Other members. Genes: GVO57_04580 (A0A7Z2NUU9)
